A KEGG organism pathway
Organism: Petrimonas sp. IBARAKI (Prokaryotes > Bacteria > Bacteroidota > Petrimonas)
The steps and any description are KEGG's general ones. This genome's genes are matched to them by orthology.
Only part of this genome's gene assignments is listed here.

Genes
* PEIBARAKI_6218: DNA-directed RNA polymerase subunit alpha [K03040; EC 2.7.7.6]
* PEIBARAKI_6408: DNA-directed RNA polymerase beta chain [K03043; EC 2.7.7.6]
* PEIBARAKI_6409: DNA-directed RNA polymerase subunit beta' [K03046; EC 2.7.7.6]

This pathway is RNA polymerase - Petrimonas sp. IBARAKI.
KEGG pathway pet03020
Class: Genetic Information Processing > Transcription
